# Sulfur relay system - Halopseudomonas pelagia
KEGG pathway hpeg04122
Organism: Halopseudomonas pelagia (Prokaryotes > Bacteria > other Gammaproteobacteria > Halopseudomonas)
Projected from a reference pathway through KEGG orthologs, so not all of it need apply to this organism.
Class: Genetic Information Processing > Folding, sorting and degradation

Interactions and regulation (reference wiring, genes placed by orthology):
- Key: -> activation, -| inhibition, => induced expression, =| repressed expression, --- binding, -+- dissociation, ..> indirect effect, -/- lost interaction, ... state change.
- EAO82_18415 [iscS] -> EAO82_15540 [TST]/EAO82_17510 [TST]
- EAO82_18415 [iscS] -> tusA
- tusA -> tusD
- tusD -> tusC; tusE
- tusE -> mnmA (binding/association)
- EAO82_16265 [moaD] --- moeB
- EAO82_16265 [moaD] -> moaE
- EAO82_18415 [iscS] -> moeB
- dsrH -> tusC

Genes:
- EAO82_18415: IscS subfamily cysteine desulfurase [K04487; EC 2.8.1.7]
- EAO82_15540: sulfurtransferase [K01011; EC 2.8.1.1, 2.8.1.2]
- EAO82_17510: sulfurtransferase [K01011; EC 2.8.1.1, 2.8.1.2]
- tusA (EAO82_10395): sulfurtransferase TusA [K04085; EC 2.8.1.-]
- dsrH (EAO82_12555): sulfurtransferase complex subunit TusB [K07237]
- tusC (EAO82_12560): sulfurtransferase complex subunit TusC [K07236]
- tusD (EAO82_12565): sulfurtransferase complex subunit TusD [K07235; EC 2.8.1.-]
- tusE (EAO82_12550): TusE/DsrC/DsvC family sulfur relay protein [K11179; EC 2.8.1.-]
- mnmA (EAO82_12965): tRNA 2-thiouridine(34) synthase MnmA [K00566; EC 2.8.1.13]
- moaE (EAO82_16260): molybdopterin synthase catalytic subunit MoaE [K03635; EC 2.8.1.12]
- moaA (EAO82_16255): GTP 3',8-cyclase MoaA [K03639; EC 4.1.99.22]
- EAO82_16265: MoaD/ThiS family protein [K03636]
- moeB (EAO82_05125): molybdopterin-synthase adenylyltransferase MoeB [K21029; EC 2.7.7.80]
- moaC (EAO82_16270): cyclic pyranopterin monophosphate synthase MoaC [K03637; EC 4.6.1.17]
- moaB (EAO82_08665): molybdenum cofactor biosynthesis protein B [K03638; EC 2.7.7.75]
- thiS (EAO82_02850): sulfur carrier protein ThiS [K03154]
